Carbapenem biosynthesis - Pullulanibacillus sp. KACC 23026
KEGG pathway puk00332
Organism: Pullulanibacillus sp. KACC 23026 (Prokaryotes > Bacteria > Bacilli > Pullulanibacillus)
Genes are placed on KEGG's reference pathway by orthology. The organism may not use every step.
Class: Metabolism > Biosynthesis of other secondary metabolites

Reactions
L-Glutamate => L-Glutamyl 5-phosphate. ATP + L-Glutamate <=> ADP + L-Glutamyl 5-phosphate (R00239, EC 2.7.2.11). Catalysed by glutamate 5-kinase: proB (PU629_02085).
L-Glutamyl 5-phosphate => L-Glutamate 5-semialdehyde. L-Glutamate 5-semialdehyde + Orthophosphate + NADP+ <=> L-Glutamyl 5-phosphate + NADPH + H+ (R03313, EC 1.2.1.41). Catalysed by glutamate-5-semialdehyde dehydrogenase: PU629_02080.
